Galactose metabolism - Bradyrhizobium huanghuaihaiense CB3035
KEGG pathway bhua00052
Organism: Bradyrhizobium huanghuaihaiense CB3035
Projected from a reference pathway through KEGG orthologs, so not all of it need apply to this organism.
Only part of this genome's gene assignments is listed here.
Class: Metabolism > Carbohydrate metabolism

Reactions
* D-Glucose 1-phosphate <=> alpha-D-Glucose 6-phosphate (R00959, EC 5.4.2.2). Catalysed by phosphoglucomutase: pgm (N2603_34595).
